Multi-process regulation > UPR (Unfolded Protein Response) signalling > S1P/S2P-bZIP17/28 pathway > transcription factor protease (S2P)
Panicum hallii, MapMan bin assignment (PLAZA 5.0)

Identifier: 27.11.2.2
Parent bin: Multi-process regulation > UPR (Unfolded Protein Response) signalling > S1P/S2P-bZIP17/28 pathway

Genes assigned to this bin (1):
- Pahal.5G223400
